RNA processing > pre-mRNA splicing > spliceosome-associated non-snRNP MOS4-associated complex (MAC) > associated components > component CRN/MAC10
Cenchrus purpureus, MapMan bin assignment (PLAZA 5.0)

Identifier: 16.2.5.2.6
Parent bin: RNA processing > pre-mRNA splicing > spliceosome-associated non-snRNP MOS4-associated complex (MAC) > associated components

Genes assigned to this bin (4):
GWHGAORA002997, GWHGAORA023668, GWHGAORA030742, GWHGAORA037958
